Organism: Amborella trichopoda
Source: MapMan bin assignment (PLAZA 5.0)

Genes assigned to this bin (4):
ATR0691G312, ATR0733G009, ATR0767G008, ATR0800G012

MapMan bin: Phytohormone action > signalling peptides > NCRP (non-cysteine-rich-peptide) category > GLV/RGF/CLEL-peptide activity > RGF-precursor polypeptide
Identifier: 11.10.1.8.1
Parent bin: Phytohormone action > signalling peptides > NCRP (non-cysteine-rich-peptide) category > GLV/RGF/CLEL-peptide activity
